# Biotin metabolism - Thermococcus chitonophagus
KEGG pathway tch00780
Organism: Thermococcus chitonophagus (Prokaryotes > Archaea > Methanobacteriota > Thermococcus)
Derived from the reference map by orthology, which does not show that the pathway is active here.
Class: Metabolism > Metabolism of cofactors and vitamins

Reactions
3-Ketoglutaryl-[acp] methyl ester => 3-Hydroxyglutaryl-[acp] methyl ester. 3-Ketoglutaryl-[acp] methyl ester + NADPH + H+ <=> 3-Hydroxyglutaryl-[acp] methyl ester + NADP+ (R10116, EC 1.1.1.100). Catalysed by 3-oxoacyl-[acyl-carrier protein] reductase: CHITON_0365.
3-Ketopimeloyl-[acp] methyl ester => 3-Hydroxypimeloyl-[acp] methyl ester. 3-Ketopimeloyl-[acp] methyl ester + NADPH + H+ <=> 3-Hydroxypimeloyl-[acp] methyl ester + NADP+ (R10120, EC 1.1.1.100). Catalysed by 3-oxoacyl-[acyl-carrier protein] reductase: CHITON_0365.
Biotin => Biotinyl-5'-AMP. ATP + Biotin <=> Diphosphate + Biotinyl-5'-AMP (R01074, EC 6.3.4.15). Catalysed by BirA family transcriptional regulator, biotin operon repressor / biotin---[acetyl-CoA-carboxylase] ligase: CHITON_0179, CHITON_0189.
Biotinyl-5'-AMP => Holo-[carboxylase]. Biotinyl-5'-AMP + Apo-[carboxylase] <=> AMP + Holo-[carboxylase] (R05145, EC 6.3.4.15). Catalysed by BirA family transcriptional regulator, biotin operon repressor / biotin---[acetyl-CoA-carboxylase] ligase: CHITON_0179, CHITON_0189.
